L-threonine biosynthesis in Roseovarius litoreus

Class: Amino-acid biosynthesis. Proteins placed by automatic annotation (unreviewed entries).

Sub-pathway: L-threonine from L-aspartate
Step 1 of 5: aspartate kinase (EC 2.7.2.4). Genes: SAMN05443432_104285 (A0A1M7FQ54)
  L-aspartate + ATP = 4-phospho-L-aspartate + ADP [RHEA:23776]
Step 2 of 5: aspartate-semialdehyde dehydrogenase (EC 1.2.1.11). Genes: asd (SAMN05443432_101411, A0A1M7AED4)
  L-aspartate 4-semialdehyde + phosphate + NADP(+) = 4-phospho-L-aspartate + NADPH + H(+) [RHEA:24284]
Step 5 of 5: threonine synthase (EC 4.2.3.1). Genes: SAMN05443432_10158 (A0A1M6ZHA5)
  O-phospho-L-homoserine + H2O = L-threonine + phosphate [RHEA:10840]

Not placed at a step:
Other members. Genes: SAMN05443432_10394 (A0A1M7DWG7)
